Galactose metabolism in Aspergillus tamarii

Class: Carbohydrate metabolism. Proteins placed by automatic annotation (unreviewed entries).

Member: UDP-glucose--hexose-1-phosphate uridylyltransferase (EC 2.7.7.12). Genes: BDV40DRAFT_179702 (A0A5N6UT81)
  alpha-D-galactose 1-phosphate + UDP-alpha-D-glucose = alpha-D-glucose 1-phosphate + UDP-alpha-D-galactose [RHEA:13989]
Member: UDP-glucose 4-epimerase (EC 5.1.3.2). Genes: BDV40DRAFT_310159 (A0A5N6VBS8)
  UDP-alpha-D-glucose = UDP-alpha-D-galactose [RHEA:22168]
